A KEGG organism pathway
Organism: Cupriavidus sp. USMAHM13 (Prokaryotes > Bacteria > Betaproteobacteria > Cupriavidus)
Projected from a reference pathway through KEGG orthologs, so not all of it need apply to this organism.

Reaction sequence 1
1. Pyruvate + Thiamin diphosphate => 2-(alpha-Hydroxyethyl)thiamine diphosphate. Pyruvate + Thiamin diphosphate <=> 2-(alpha-Hydroxyethyl)thiamine diphosphate + CO2 (R00014, EC 1.2.4.1). Catalysed by pyruvate dehydrogenase E1 component subunit alpha: BKK81_33760; pyruvate dehydrogenase E1 component subunit beta: BKK81_33755; pyruvate dehydrogenase E1 component: BKK81_12910, BKK81_24670.
2. 2-(alpha-Hydroxyethyl)thiamine diphosphate + Enzyme N6-(lipoyl)lysine <=> [Dihydrolipoyllysine-residue acetyltransferase] S-acetyldihydrolipoyllysine + Thiamin diphosphate (R03270, EC 1.2.4.1). Catalysed by pyruvate dehydrogenase E1 component subunit alpha: BKK81_33760; pyruvate dehydrogenase E1 component subunit beta: BKK81_33755; pyruvate dehydrogenase E1 component: BKK81_12910, BKK81_24670.
3. [Dihydrolipoyllysine-residue acetyltransferase] S-acetyldihydrolipoyllysine => Acetyl-CoA + Enzyme N6-(dihydrolipoyl)lysine. Acetyl-CoA + Enzyme N6-(dihydrolipoyl)lysine <=> CoA + [Dihydrolipoyllysine-residue acetyltransferase] S-acetyldihydrolipoyllysine (R02569, EC 2.3.1.12). Catalysed by pyruvate dehydrogenase E2 component (dihydrolipoyllysine-residue acetyltransferase): BKK81_21115, BKK81_12905, BKK81_24840, BKK81_33750.
Alternative to steps 1-3: Pyruvate => Acetyl-CoA. Pyruvate + CoA + NAD+ <=> Acetyl-CoA + CO2 + NADH + H+ (R00209, EC 1.2.1.104). Catalysed by pyruvate dehydrogenase E1 component subunit alpha: BKK81_33760; pyruvate dehydrogenase E1 component subunit beta: BKK81_33755; pyruvate dehydrogenase E1 component: BKK81_12910, BKK81_24670; dihydrolipoyl dehydrogenase: BKK81_13620, BKK81_27150, BKK81_12895, BKK81_24835; pyruvate dehydrogenase E2 component (dihydrolipoyllysine-residue acetyltransferase): BKK81_21115, BKK81_12905, BKK81_24840, BKK81_33750.
4. Enzyme N6-(dihydrolipoyl)lysine <=> Enzyme N6-(lipoyl)lysine. Enzyme N6-(dihydrolipoyl)lysine + NAD+ <=> Enzyme N6-(lipoyl)lysine + NADH + H+ (R07618, EC 1.8.1.4). Catalysed by dihydrolipoyl dehydrogenase: BKK81_13620, BKK81_27150, BKK81_12895, BKK81_24835.

Reaction sequence 2
1. Octanoyl-[acp] => [Lipoyl-carrier protein E2]-N6-octanoyl-L-lysine. Octanoyl-[acp] + Lipoyl-carrier protein E2 <=> [Lipoyl-carrier protein E2]-N6-octanoyl-L-lysine + Acyl-carrier protein (R12427, EC 2.3.1.181). Catalysed by lipoyl(octanoyl) transferase: BKK81_02980.
2. [Lipoyl-carrier protein E2]-N6-octanoyl-L-lysine => Enzyme N6-(dihydrolipoyl)lysine. [Lipoyl-carrier protein E2]-N6-octanoyl-L-lysine + [Fe-S] cluster scaffold protein carrying a [4Fe-4S]2+ cluster + 2 S-Adenosyl-L-methionine + 2 Reduced [2Fe-2S] ferredoxin + 8 H+ <=> Enzyme N6-(dihydrolipoyl)lysine + [Fe-S] cluster scaffold protein + 2 Hydrogen sulfide + 4 Fe2+ + 2 L-Methionine + 2 5'-Deoxyadenosine + 2 Oxidized [2Fe-2S] ferredoxin (R12423, EC 2.8.1.8). Catalysed by lipoyl synthase: BKK81_02985.
3. From the substrate of step 1: Octanoyl-[acp] => [Glycine cleavage system H]-N6-octanoyl-L-lysine. Octanoyl-[acp] + Glycine cleavage system H <=> [Glycine cleavage system H]-N6-octanoyl-L-lysine + Acyl-carrier protein (R12428, EC 2.3.1.181). Catalysed by lipoyl(octanoyl) transferase: BKK81_02980.
4. [Glycine cleavage system H]-N6-octanoyl-L-lysine => Dihydrolipoylprotein. [Glycine cleavage system H]-N6-octanoyl-L-lysine + [Fe-S] cluster scaffold protein carrying a [4Fe-4S]2+ cluster + 2 S-Adenosyl-L-methionine + 2 Reduced [2Fe-2S] ferredoxin + 8 H+ <=> Dihydrolipoylprotein + [Fe-S] cluster scaffold protein + 2 Hydrogen sulfide + 4 Fe2+ + 2 L-Methionine + 2 5'-Deoxyadenosine + 2 Oxidized [2Fe-2S] ferredoxin (R12424, EC 2.8.1.8). Catalysed by lipoyl synthase: BKK81_02985.

Reaction sequence 3
1. Glycine + Lipoylprotein <=> [Protein]-S8-aminomethyldihydrolipoyllysine + CO2 (R03425, EC 1.4.4.2). Catalysed by glycine cleavage system P protein (glycine dehydrogenase): BKK81_01220.
2. [Protein]-S8-aminomethyldihydrolipoyllysine + Tetrahydrofolate <=> Dihydrolipoylprotein + 5,10-Methylenetetrahydrofolate + Ammonia (R04125, EC 2.1.2.10). Catalysed by glycine cleavage system T protein (aminomethyltransferase): BKK81_01210.
3. Dihydrolipoylprotein <=> Lipoylprotein. Dihydrolipoylprotein + NAD+ <=> Lipoylprotein + NADH + H+ (R03815, EC 1.8.1.4). Catalysed by dihydrolipoyl dehydrogenase: BKK81_13620, BKK81_27150, BKK81_12895, BKK81_24835.
4. From the substrate of step 2: Glycine + Tetrahydrofolate => Ammonia + 5,10-Methylenetetrahydrofolate. Glycine + Tetrahydrofolate + NAD+ <=> 5,10-Methylenetetrahydrofolate + Ammonia + CO2 + NADH + H+ (R01221, EC 1.4.1.27). Catalysed by glycine cleavage system P protein (glycine dehydrogenase): BKK81_01220; dihydrolipoyl dehydrogenase: BKK81_13620, BKK81_27150, BKK81_12895, BKK81_24835; glycine cleavage system T protein (aminomethyltransferase): BKK81_01210; glycine cleavage system H protein: BKK81_01215.

Further reactions
Links Enzyme N6-(dihydrolipoyl)lysine + 2-Methylpropanoyl-CoA and [Dihydrolipoyllysine-residue (2-methylpropanoyl)transferase] S-(2-methylpropanoyl)dihydrolipoyllysine. 2-Methylpropanoyl-CoA + Enzyme N6-(dihydrolipoyl)lysine <=> CoA + [Dihydrolipoyllysine-residue (2-methylpropanoyl)transferase] S-(2-methylpropanoyl)dihydrolipoyllysine (R02662, EC 2.3.1.168). Catalysed by 2-oxoisovalerate dehydrogenase E2 component (dihydrolipoyl transacylase): BKK81_31785.
Links Enzyme N6-(dihydrolipoyl)lysine + (S)-2-Methylbutanoyl-CoA and [Dihydrolipoyllysine-residue (2-methylpropanoyl)transferase] S-(2-methylbutanoyl)dihydrolipoyllysine. (S)-2-Methylbutanoyl-CoA + Enzyme N6-(dihydrolipoyl)lysine <=> CoA + [Dihydrolipoyllysine-residue (2-methylpropanoyl)transferase] S-(2-methylbutanoyl)dihydrolipoyllysine (R03174, EC 2.3.1.168). Catalysed by 2-oxoisovalerate dehydrogenase E2 component (dihydrolipoyl transacylase): BKK81_31785.
Links Enzyme N6-(dihydrolipoyl)lysine + 3-Methylbutanoyl-CoA and [Dihydrolipoyllysine-residue (2-methylpropanoyl)transferase] S-(3-methylbutanoyl)dihydrolipoyllysine. 3-Methylbutanoyl-CoA + Enzyme N6-(dihydrolipoyl)lysine <=> CoA + [Dihydrolipoyllysine-residue (2-methylpropanoyl)transferase] S-(3-methylbutanoyl)dihydrolipoyllysine (R04097, EC 2.3.1.168). Catalysed by 2-oxoisovalerate dehydrogenase E2 component (dihydrolipoyl transacylase): BKK81_31785.
2-Oxoglutarate + Thiamin diphosphate => 3-Carboxy-1-hydroxypropyl-ThPP. 2-Oxoglutarate + Thiamin diphosphate <=> 3-Carboxy-1-hydroxypropyl-ThPP + CO2 (R00621, EC 1.2.4.2). Catalysed by 2-oxoglutarate dehydrogenase E1 component: BKK81_13630.
3-Carboxy-1-hydroxypropyl-ThPP + Enzyme N6-(lipoyl)lysine <=> [Dihydrolipoyllysine-residue succinyltransferase] S-succinyldihydrolipoyllysine + Thiamin diphosphate (R03316, EC 1.2.4.2). Catalysed by 2-oxoglutarate dehydrogenase E1 component: BKK81_13630.
Links Thiamin diphosphate + 3-Methyl-2-oxobutanoic acid and 2-Methyl-1-hydroxypropyl-ThPP. 3-Methyl-2-oxobutanoic acid + Thiamin diphosphate <=> 2-Methyl-1-hydroxypropyl-ThPP + CO2 (R07599, EC 1.2.4.4). Catalysed by 2-oxoisovalerate dehydrogenase E1 component subunit alpha: BKK81_31775; 2-oxoisovalerate dehydrogenase E1 component subunit beta: BKK81_31780; 2-oxoisovalerate dehydrogenase E1 component: BKK81_24850.
Links 2-Methyl-1-hydroxypropyl-ThPP + Enzyme N6-(lipoyl)lysine and Thiamin diphosphate + [Dihydrolipoyllysine-residue (2-methylpropanoyl)transferase] S-(2-methylpropanoyl)dihydrolipoyllysine. 2-Methyl-1-hydroxypropyl-ThPP + Enzyme N6-(lipoyl)lysine <=> [Dihydrolipoyllysine-residue (2-methylpropanoyl)transferase] S-(2-methylpropanoyl)dihydrolipoyllysine + Thiamin diphosphate (R07600, EC 1.2.4.4). Catalysed by 2-oxoisovalerate dehydrogenase E1 component subunit alpha: BKK81_31775; 2-oxoisovalerate dehydrogenase E1 component subunit beta: BKK81_31780; 2-oxoisovalerate dehydrogenase E1 component: BKK81_24850.
Links Thiamin diphosphate + 4-Methyl-2-oxopentanoate and 3-Methyl-1-hydroxybutyl-ThPP. 4-Methyl-2-oxopentanoate + Thiamin diphosphate <=> 3-Methyl-1-hydroxybutyl-ThPP + CO2 (R07601, EC 1.2.4.4). Catalysed by 2-oxoisovalerate dehydrogenase E1 component subunit alpha: BKK81_31775; 2-oxoisovalerate dehydrogenase E1 component subunit beta: BKK81_31780; 2-oxoisovalerate dehydrogenase E1 component: BKK81_24850.
Links 3-Methyl-1-hydroxybutyl-ThPP + Enzyme N6-(lipoyl)lysine and Thiamin diphosphate + [Dihydrolipoyllysine-residue (2-methylpropanoyl)transferase] S-(3-methylbutanoyl)dihydrolipoyllysine. 3-Methyl-1-hydroxybutyl-ThPP + Enzyme N6-(lipoyl)lysine <=> [Dihydrolipoyllysine-residue (2-methylpropanoyl)transferase] S-(3-methylbutanoyl)dihydrolipoyllysine + Thiamin diphosphate (R07602, EC 1.2.4.4). Catalysed by 2-oxoisovalerate dehydrogenase E1 component subunit alpha: BKK81_31775; 2-oxoisovalerate dehydrogenase E1 component subunit beta: BKK81_31780; 2-oxoisovalerate dehydrogenase E1 component: BKK81_24850.
Links Thiamin diphosphate + (S)-3-Methyl-2-oxopentanoic acid and 2-Methyl-1-hydroxybutyl-ThPP. (S)-3-Methyl-2-oxopentanoic acid + Thiamin diphosphate <=> 2-Methyl-1-hydroxybutyl-ThPP + CO2 (R07603, EC 1.2.4.4). Catalysed by 2-oxoisovalerate dehydrogenase E1 component subunit alpha: BKK81_31775; 2-oxoisovalerate dehydrogenase E1 component subunit beta: BKK81_31780; 2-oxoisovalerate dehydrogenase E1 component: BKK81_24850.
Links 2-Methyl-1-hydroxybutyl-ThPP + Enzyme N6-(lipoyl)lysine and Thiamin diphosphate + [Dihydrolipoyllysine-residue (2-methylpropanoyl)transferase] S-(2-methylbutanoyl)dihydrolipoyllysine. 2-Methyl-1-hydroxybutyl-ThPP + Enzyme N6-(lipoyl)lysine <=> [Dihydrolipoyllysine-residue (2-methylpropanoyl)transferase] S-(2-methylbutanoyl)dihydrolipoyllysine + Thiamin diphosphate (R07604, EC 1.2.4.4). Catalysed by 2-oxoisovalerate dehydrogenase E1 component subunit alpha: BKK81_31775; 2-oxoisovalerate dehydrogenase E1 component subunit beta: BKK81_31780; 2-oxoisovalerate dehydrogenase E1 component: BKK81_24850.
[Dihydrolipoyllysine-residue succinyltransferase] S-glutaryldihydrolipoyllysine => Enzyme N6-(dihydrolipoyl)lysine + Glutaryl-CoA. Glutaryl-CoA + Enzyme N6-(dihydrolipoyl)lysine <=> CoA + [Dihydrolipoyllysine-residue succinyltransferase] S-glutaryldihydrolipoyllysine (R02571, EC 2.3.1.61). Catalysed by 2-oxoglutarate dehydrogenase E2 component (dihydrolipoamide succinyltransferase): BKK81_13625.
[Dihydrolipoyllysine-residue succinyltransferase] S-succinyldihydrolipoyllysine => Succinyl-CoA + Enzyme N6-(dihydrolipoyl)lysine. Succinyl-CoA + Enzyme N6-(dihydrolipoyl)lysine <=> CoA + [Dihydrolipoyllysine-residue succinyltransferase] S-succinyldihydrolipoyllysine (R02570, EC 2.3.1.61). Catalysed by 2-oxoglutarate dehydrogenase E2 component (dihydrolipoamide succinyltransferase): BKK81_13625.
(R)-Lipoate => Lipoyl-AMP. ATP + (R)-Lipoate <=> Diphosphate + Lipoyl-AMP (R07770, EC 6.3.1.20). Catalysed by lipoate---protein ligase: BKK81_28025.
Octanoic acid => [Lipoyl-carrier protein E2]-N6-octanoyl-L-lysine. ATP + Octanoic acid + Lipoyl-carrier protein E2 <=> [Lipoyl-carrier protein E2]-N6-octanoyl-L-lysine + AMP + Diphosphate (R12429, EC 6.3.1.20). Catalysed by lipoate---protein ligase: BKK81_28025.
(R)-Lipoate => Lipoylprotein. ATP + (R)-Lipoate + Glycine cleavage system H <=> Lipoylprotein + AMP + Diphosphate (R12433, EC 6.3.1.20). Catalysed by lipoate---protein ligase: BKK81_28025.
Dihydrolipoate => Dihydrolipoyl-AMP. ATP + Dihydrolipoate <=> Dihydrolipoyl-AMP + Diphosphate (R12434). Catalysed by lipoate---protein ligase: BKK81_28025.
(R)-Lipoate => Enzyme N6-(lipoyl)lysine. ATP + (R)-Lipoate + Lipoyl-carrier protein E2 <=> Enzyme N6-(lipoyl)lysine + AMP + Diphosphate (R12449, EC 6.3.1.20). Catalysed by lipoate---protein ligase: BKK81_28025.

Name of this pathway: Lipoic acid metabolism - Cupriavidus sp. USMAHM13
KEGG pathway ccup00785
Class: Metabolism > Metabolism of cofactors and vitamins

Modules complete in this genome
Glycine cleavage system (M00621)
Pyruvate oxidation, pyruvate => acetyl-CoA (M00307)
Lipoic acid biosynthesis, plants and bacteria, octanoyl-ACP => dihydrolipoyl-E2/H (M00881)
